Glycerolipid metabolism in Komagataeibacter xylinus E25
Subsystem of EMBL GEMs Komagataeibacter xylinus E25, a genome-scale metabolic model of Komagataeibacter xylinus E25. It holds 3 reactions and 7 genes.
The model file names no subsystems; reactions are grouped by the subsystem or pathway that their identifiers have in BiGG, VMH, KEGG or MetaCyc, so a group may be only a fragment of its pathway.

1. Alcohol dehydrogenase  glycerol  NADP (ALCD19y), EC 1.1.1.72
   D-Glyceraldehyde + H+ + NADPH → Glycerol + NADP+  (cytosol)
   Genes: WP_025437144.1 or WP_025437218.1

2. Dihydroxyacetone kinase (DHAK), EC 2.7.1.29
   ATP + Dihydroxyacetone → ADP + Dihydroxyacetone phosphate + H+  (cytosol)
   Genes: WP_025438547.1 or WP_038507936.1 or WP_081749383.1

3. D-Glyceraldehyde dehydrogenase (GLYALDDr), EC 1.2.1.3
   D-Glyceraldehyde + H2O + NAD+ → (R)-Glycerate + 2 H+ + NADH  (cytosol)
   Genes: WP_025438208.1 or WP_051459888.1

Genes: WP_025437144.1, WP_025437218.1, WP_025438547.1, WP_038507936.1, WP_081749383.1, WP_025438208.1, WP_051459888.1